Other glycan degradation - Chryseobacterium fluminis
KEGG pathway cflu00511
Organism: Chryseobacterium fluminis (Prokaryotes > Bacteria > Bacteroidota > Chryseobacterium)
Projected from a reference pathway through KEGG orthologs, so not all of it need apply to this organism.
Class: Metabolism > Glycan biosynthesis and metabolism

[Genes]
- ODZ84_21295: family 20 glycosylhydrolase [K12373; EC 3.2.1.52]
- ODZ84_21330: glycoside hydrolase family 2 protein [K01192; EC 3.2.1.25]
- ODZ84_00755: alpha-L-fucosidase [K01206; EC 3.2.1.51]
- ODZ84_05550: glycoside hydrolase family 95 protein [K15923; EC 3.2.1.51]
- ODZ84_21300: N(4)-(beta-N-acetylglucosaminyl)-L-asparaginase [K01444; EC 3.5.1.26]
- ODZ84_00930: glucosylceramidase [K01201; EC 3.2.1.45]
- ODZ84_00945: glycoside hydrolase family 30 protein [K01201; EC 3.2.1.45]
